Carotenoid biosynthesis - Hyphomonadaceae bacterium UKL13-1
KEGG pathway hbc00906
Organism: Hyphomonadaceae bacterium UKL13-1 (Prokaryotes > Bacteria > Alphaproteobacteria > unclassified Hyphomonadaceae)
Derived from the reference map by orthology, which does not show that the pathway is active here.
Class: Metabolism > Metabolism of terpenoids and polyketides

[Lycopene biosynthesis, geranylgeranyl-PP => lycopene (module M00097, complete in this genome)]
1) Geranylgeranyl diphosphate => Prephytoene diphosphate. 2 Geranylgeranyl diphosphate <=> Diphosphate + Prephytoene diphosphate (R02065, EC 2.5.1.32). Catalysed by 15-cis-phytoene synthase: AEM38_14615, AEM38_01965.
2) Prephytoene diphosphate => 15-cis-Phytoene. Prephytoene diphosphate <=> Diphosphate + 15-cis-Phytoene (R04218, EC 2.5.1.32). Catalysed by 15-cis-phytoene synthase: AEM38_14615, AEM38_01965.
3) 15-cis-Phytoene => 15,9'-dicis-Phytofluene. Reaction R09653. No gene is listed for this step.
4) 15,9'-dicis-Phytofluene => 9,15,9'-tricis-zeta-Carotene. Reaction R09654. No gene is listed for this step.
5) 9,15,9'-tricis-zeta-Carotene => 9,9'-dicis-zeta-Carotene. Reaction R09655. No gene is listed for this step.
6) 9,9'-dicis-zeta-Carotene => 7,9,9'-tricis-Neurosporene. Reaction R09656. No gene is listed for this step.
7) 7,9,9'-tricis-Neurosporene => 7,9,7',9'-tetracis-Lycopene. Reaction R09658. No gene is listed for this step.
8) 7,9,7',9'-tetracis-Lycopene => Lycopene. Reaction R07512. No gene is listed for this step.
9) From the product of step 2: 15-cis-Phytoene => all-trans-Phytofluene. 15-cis-Phytoene + Acceptor <=> all-trans-Phytofluene + Reduced acceptor (R09692, EC 1.3.99.28, 1.3.99.29, 1.3.99.31). Catalysed by phytoene desaturase: AEM38_14640.
10) all-trans-Phytofluene => all-trans-zeta-Carotene. all-trans-Phytofluene + Acceptor <=> all-trans-zeta-Carotene + Reduced acceptor (R04787, EC 1.3.99.28, 1.3.99.29, 1.3.99.31). Catalysed by phytoene desaturase: AEM38_14640.
11) all-trans-zeta-Carotene => all-trans-Neurosporene. all-trans-zeta-Carotene + Reduced acceptor + Oxygen <=> all-trans-Neurosporene + 2 H2O + Acceptor (R04798, EC 1.3.99.26, 1.3.99.28, 1.3.99.31). Catalysed by phytoene desaturase: AEM38_14640.
12) all-trans-Neurosporene => Lycopene. all-trans-Neurosporene + Reduced acceptor + Oxygen <=> Lycopene + Acceptor + 2 H2O (R04800, EC 1.3.99.26, 1.3.99.31). Catalysed by phytoene desaturase: AEM38_14640.

[Spirilloxanthin biosynthesis, bacteria, lycopene => spirilloxanthin (module M01039, complete in this genome)]
1) Lycopene => 1-Hydroxy-1,2-dihydrolycopene. Lycopene + H2O <=> 1-Hydroxy-1,2-dihydrolycopene (R07519, EC 4.2.1.131). Catalysed by carotenoid 1,2-hydratase: AEM38_14605.
2) 1-Hydroxy-1,2-dihydrolycopene => 3,4-Dehydrorhodopin. 1-Hydroxy-1,2-dihydrolycopene + Acceptor <=> 3,4-Dehydrorhodopin + Reduced acceptor (R07520, EC 1.3.99.27). Catalysed by 1-hydroxycarotenoid 3,4-desaturase: AEM38_14635.
3) 3,4-Dehydrorhodopin => Anhydrorhodovibrin. 3,4-Dehydrorhodopin + S-Adenosyl-L-methionine <=> Anhydrorhodovibrin + S-Adenosyl-L-homocysteine (R07521, EC 2.1.1.210). Catalysed by demethylspheroidene O-methyltransferase: AEM38_14595.
4) Anhydrorhodovibrin => Rhodovibrin. Anhydrorhodovibrin + H2O <=> Rhodovibrin (R07522, EC 4.2.1.131). Catalysed by carotenoid 1,2-hydratase: AEM38_14605.
5) Rhodovibrin <=> Hydroxyspirilloxanthin (R07523, EC 1.3.99.27). Catalysed by 1-hydroxycarotenoid 3,4-desaturase: AEM38_14635.
6) Hydroxyspirilloxanthin => Spirilloxanthin. Hydroxyspirilloxanthin + S-Adenosyl-L-methionine <=> Spirilloxanthin + S-Adenosyl-L-homocysteine (R07524, EC 2.1.1.210). Catalysed by demethylspheroidene O-methyltransferase: AEM38_14595.

[Further reactions]
- gamma-Carotene => 1'-Hydroxy-gamma-carotene. gamma-Carotene + H2O <=> 1'-Hydroxy-gamma-carotene (R07516, EC 4.2.1.131). Catalysed by carotenoid 1,2-hydratase: AEM38_14605.
- 1'-Hydroxy-1',2'-dihydro-beta,psi-caroten-4'-one => Thiothece-474. 1'-Hydroxy-1',2'-dihydro-beta,psi-caroten-4'-one + S-Adenosyl-L-methionine <=> Thiothece-474 + S-Adenosyl-L-homocysteine (R12753, EC 2.1.1.210). Catalysed by demethylspheroidene O-methyltransferase: AEM38_14595.
- Prephytoene diphosphate => 15-cis-Phytoene. Prephytoene diphosphate <=> all-trans-Phytoene + Diphosphate (R07270, EC 2.5.1.32). Catalysed by 15-cis-phytoene synthase: AEM38_14615, AEM38_01965.
- all-trans-Neurosporene => Chloroxanthin. all-trans-Neurosporene + H2O <=> Chloroxanthin (R07532, EC 4.2.1.131). Catalysed by carotenoid 1,2-hydratase: AEM38_14605.
- Chloroxanthin => 3,4-Dihydrospheroidene. Chloroxanthin + S-Adenosyl-L-methionine <=> 3,4-Dihydrospheroidene + S-Adenosyl-L-homocysteine (R07533, EC 2.1.1.210). Catalysed by demethylspheroidene O-methyltransferase: AEM38_14595.
- Chloroxanthin <=> Demethylspheroidene (R07534, EC 1.3.99.27). Catalysed by 1-hydroxycarotenoid 3,4-desaturase: AEM38_14635.
- Demethylspheroidene => Spheroidene. Demethylspheroidene + S-Adenosyl-L-methionine <=> Spheroidene + S-Adenosyl-L-homocysteine (R07535, EC 2.1.1.210). Catalysed by demethylspheroidene O-methyltransferase: AEM38_14595.
- Spheroidene => Hydroxyspheroidene. Spheroidene + H2O <=> Hydroxyspheroidene (R07536, EC 4.2.1.131). Catalysed by carotenoid 1,2-hydratase: AEM38_14605.
- Spheroidenone => Hydroxyspheroidenone. Spheroidenone + H2O <=> Hydroxyspheroidenone (R07539, EC 4.2.1.131). Catalysed by carotenoid 1,2-hydratase: AEM38_14605.
- 1-Hydroxy-1,2-dihydrolycopene => 3,4-Dihydroanhydrorhodovibrin. 1-Hydroxy-1,2-dihydrolycopene + S-Adenosyl-L-methionine <=> 3,4-Dihydroanhydrorhodovibrin + S-Adenosyl-L-homocysteine (R07527, EC 2.1.1.210). Catalysed by demethylspheroidene O-methyltransferase: AEM38_14595.
- 3,4-Dihydroanhydrorhodovibrin => 3',4'-Dihydrorhodovibrin. 3,4-Dihydroanhydrorhodovibrin + H2O <=> 3',4'-Dihydrorhodovibrin (R07528, EC 4.2.1.131). Catalysed by carotenoid 1,2-hydratase: AEM38_14605.
- 3',4'-Dihydrorhodovibrin => 3,4,3',4'-Tetrahydrospirilloxanthin. 3',4'-Dihydrorhodovibrin + S-Adenosyl-L-methionine <=> 3,4,3',4'-Tetrahydrospirilloxanthin + S-Adenosyl-L-homocysteine (R07529, EC 2.1.1.210). Catalysed by demethylspheroidene O-methyltransferase: AEM38_14595.
- Chlorobactene => Hydroxychlorobactene. Chlorobactene + H2O <=> Hydroxychlorobactene (R07543, EC 4.2.1.131). Catalysed by carotenoid 1,2-hydratase: AEM38_14605.
- 1'-Hydroxy-gamma-carotene <=> 1'-Hydroxytorulene (R07517, EC 1.14.99.-). Catalysed by 1-hydroxycarotenoid 3,4-desaturase: AEM38_14635.

[Modules complete in this genome]
- Lycopene biosynthesis, geranylgeranyl-PP => lycopene (M00097)
- Spirilloxanthin biosynthesis, bacteria, lycopene => spirilloxanthin (M01039)
